Organism: Parafilimonas terrae. Proteins placed by automatic annotation (unreviewed entries).

Sub-pathway: AMP from ADP
Step 1 of 1: adenylate kinase (EC 2.7.4.3). Genes: adk (SAMN05444277_105188, A0A1I5VU60)
  AMP + ATP = 2 ADP [RHEA:12973]

Pathway: AMP biosynthesis via salvage pathway (purine metabolism) in Parafilimonas terrae.
